Organism: Epilithonimonas hungarica. Proteins placed by automatic annotation (unreviewed entries).

Sub-pathway: IMP from 5-formamido-1-(5-phospho-D-ribosyl)imidazole-4-carboxamide
Step 1 of 1: IMP cyclohydrolase (EC 3.5.4.10); phosphoribosylaminoimidazolecarboxamide formyltransferase (EC 2.1.2.3). Genes: purH (SAMN05421825_3097, A0A1G7SXP7)
  IMP + H2O = 5-formamido-1-(5-phospho-D-ribosyl)imidazole-4-carboxamide [RHEA:18445]
  (6R)-10-formyltetrahydrofolate + 5-amino-1-(5-phospho-beta-D-ribosyl)imidazole-4-carboxamide = 5-formamido-1-(5-phospho-D-ribosyl)imidazole-4-carboxamide + (6S)-5,6,7,8-tetrahydrofolate [RHEA:22192]

Sub-pathway: N(1)-(5-phospho-D-ribosyl)glycinamide from 5-phospho-alpha-D-ribose 1-diphosphate
Step 1 of 2: amidophosphoribosyltransferase (EC 2.4.2.14). Genes: purF (SAMN05421825_1320, A0A1G7J9S9)
  5-phospho-beta-D-ribosylamine + L-glutamate + diphosphate = 5-phospho-alpha-D-ribose 1-diphosphate + L-glutamine + H2O [RHEA:14905]
Step 2 of 2: phosphoribosylamine--glycine ligase (EC 6.3.4.13). Genes: purD (SAMN05421825_1707, A0A1G7MEE9)
  5-phospho-beta-D-ribosylamine + glycine + ATP = N(1)-(5-phospho-beta-D-ribosyl)glycinamide + ADP + phosphate + H(+) [RHEA:17453]

Sub-pathway: N(2)-formyl-N(1)-(5-phospho-D-ribosyl)glycinamide from N(1)-(5-phospho-D-ribosyl)glycinamide (10-formyl THF route)
Step 1 of 1: phosphoribosylglycinamide formyltransferase 1 (EC 2.1.2.2). Genes: purN (SAMN05421825_3098, A0A1G7SVN6)
  N(1)-(5-phospho-beta-D-ribosyl)glycinamide + (6R)-10-formyltetrahydrofolate = N(2)-formyl-N(1)-(5-phospho-beta-D-ribosyl)glycinamide + (6S)-5,6,7,8-tetrahydrofolate + H(+) [RHEA:15053]

Sub-pathway: 5-amino-1-(5-phospho-D-ribosyl)imidazole from N(2)-formyl-N(1)-(5-phospho-D-ribosyl)glycinamide
Step 2 of 2: phosphoribosylformylglycinamidine cyclo-ligase (EC 6.3.3.1). Genes: purM (SAMN05421825_3099, A0A1G7SVT3)
  2-formamido-N(1)-(5-O-phospho-beta-D-ribosyl)acetamidine + ATP = 5-amino-1-(5-phospho-beta-D-ribosyl)imidazole + ADP + phosphate + H(+) [RHEA:23032]

Sub-pathway: 5-amino-1-(5-phospho-D-ribosyl)imidazole-4-carboxylate from 5-amino-1-(5-phospho-D-ribosyl)imidazole (N5-CAIR route)
Step 1 of 2: 5-(carboxyamino)imidazole ribonucleotide synthase (EC 6.3.4.18). Genes: purK (SAMN05421825_1220, A0A1G7IXW9)
  5-amino-1-(5-phospho-beta-D-ribosyl)imidazole + hydrogencarbonate + ATP = 5-carboxyamino-1-(5-phospho-D-ribosyl)imidazole + ADP + phosphate + 2 H(+) [RHEA:19317]
Step 2 of 2: 5-(carboxyamino)imidazole ribonucleotide mutase (EC 5.4.99.18). Genes: purE (SAMN05421825_1224, A0A1G7IYC7)
  5-carboxyamino-1-(5-phospho-D-ribosyl)imidazole + H(+) = 5-amino-1-(5-phospho-D-ribosyl)imidazole-4-carboxylate [RHEA:13193]

Sub-pathway: 5-amino-1-(5-phospho-D-ribosyl)imidazole-4-carboxamide from 5-amino-1-(5-phospho-D-ribosyl)imidazole-4-carboxylate
Step 1 of 2: phosphoribosylaminoimidazolesuccinocarboxamide synthase (EC 6.3.2.6). Genes: purC (SAMN05421825_1319, A0A1G7J9K8)
  5-amino-1-(5-phospho-D-ribosyl)imidazole-4-carboxylate + L-aspartate + ATP = (2S)-2-[5-amino-1-(5-phospho-beta-D-ribosyl)imidazole-4-carboxamido]succinate + ADP + phosphate + 2 H(+) [RHEA:22628]
Step 2 of 2: adenylosuccinate lyase (EC 4.3.2.2). Genes: SAMN05421825_3393 (A0A1G7UCD7)
  (2S)-2-[5-amino-1-(5-phospho-beta-D-ribosyl)imidazole-4-carboxamido]succinate = 5-amino-1-(5-phospho-beta-D-ribosyl)imidazole-4-carboxamide + fumarate [RHEA:23920]
  N(6)-(1,2-dicarboxyethyl)-AMP = fumarate + AMP [RHEA:16853]

Sub-pathway: formate from 10-formyl-5,6,7,8-tetrahydrofolate
Step 1 of 1: formyltetrahydrofolate deformylase (EC 3.5.1.10). Genes: purU (SAMN05421825_2586, A0A1G7R7X2)
  (6R)-10-formyltetrahydrofolate + H2O = (6S)-5,6,7,8-tetrahydrofolate + formate + H(+) [RHEA:19833]

Pathway: IMP biosynthesis via de novo pathway (purine metabolism) in Epilithonimonas hungarica.
